Propanoate degradation in Nocardioides kongjuensis

Class: Organic acid metabolism. Proteins placed by automatic annotation (unreviewed entries).

Member: aconitate hydratase (EC 4.2.1.3). Genes: BJ958_001658 (A0A852RU63)
  citrate = D-threo-isocitrate [RHEA:10336]
Member: 3-isopropylmalate dehydratase (EC 4.2.1.33). Genes: leuC (BJ958_000219, A0A852R1P8)
  (2R,3S)-3-isopropylmalate = (2S)-2-isopropylmalate [RHEA:32287]
